Fructose and mannose metabolism - Fopius arisanus
KEGG pathway fas00051
Organism: Fopius arisanus (Eukaryotes > Animals > Insects > Hymenoptera)
The steps and any description are KEGG's general ones. This genome's genes are matched to them by orthology.
Class: Metabolism > Carbohydrate metabolism

## GDP-Man biosynthesis, Man => GDP-Man (module M01015, complete in this genome)
1. D-Mannose => D-Mannose 6-phosphate. ATP + D-Mannose <=> ADP + D-Mannose 6-phosphate (R01326, EC 2.7.1.1). Catalysed by hexokinase: Hex-A (105274295).
2. D-Mannose 6-phosphate <=> D-Mannose 1-phosphate (R01818, EC 5.4.2.8). Catalysed by phosphomannomutase: Pmm2 (105273629).
3. D-Mannose 1-phosphate => GDP-mannose. GTP + D-Mannose 1-phosphate <=> Diphosphate + GDP-mannose (R00885, EC 2.7.7.13). Catalysed by mannose-1-phosphate guanylyltransferase: Gmppb (105266821), Gmppa (105272365).

## GDP-L-Fuc biosynthesis, GDP-Man => GDP-L-Fuc (module M01016, complete in this genome)
1. GDP-mannose => GDP-4-dehydro-6-deoxy-D-mannose. GDP-mannose <=> GDP-4-dehydro-6-deoxy-D-mannose + H2O (R00888, EC 4.2.1.47). Catalysed by GDPmannose 4,6-dehydratase: Gmd (105264229).
2. GDP-4-dehydro-6-deoxy-D-mannose => GDP-L-fucose. GDP-L-fucose + NADP+ <=> GDP-4-dehydro-6-deoxy-D-mannose + NADPH + H+ (R05692, EC 1.1.1.271). Catalysed by GDP-L-fucose synthase: Gmer (105263336).

## Further reactions
D-Fructose 6-phosphate <=> D-Mannose 6-phosphate. D-Mannose 6-phosphate <=> D-Fructose 6-phosphate (R00772, EC 5.3.1.8). Catalysed by mannose-6-phosphate isomerase: 105267160, 105273047.
D-Fructose => D-Fructose 6-phosphate. ATP + D-Fructose <=> ADP + D-Fructose 6-phosphate (R00760, EC 2.7.1.1). Catalysed by hexokinase: Hex-A.
D-Fructose 6-phosphate => D-Fructose 1,6-bisphosphate. ATP + D-Fructose 6-phosphate <=> ADP + D-Fructose 1,6-bisphosphate (R00756, EC 2.7.1.11). Catalysed by 6-phosphofructokinase 1: Pfk (105264157).
D-Fructose 1,6-bisphosphate => D-Fructose 6-phosphate. D-Fructose 1,6-bisphosphate + H2O <=> D-Fructose 6-phosphate + Orthophosphate (R00762, EC 3.1.3.11). Catalysed by fructose-1,6-bisphosphatase I: fbp (105262953).
D-Fructose 1,6-bisphosphate <=> D-Glyceraldehyde 3-phosphate. D-Fructose 1,6-bisphosphate <=> Glycerone phosphate + D-Glyceraldehyde 3-phosphate (R01068, EC 4.1.2.13). Catalysed by fructose-bisphosphate aldolase, class I: Ald1 (105263445).
D-Glyceraldehyde 3-phosphate <=> Glycerone phosphate (R01015, EC 5.3.1.1). Catalysed by triosephosphate isomerase (TIM): Tpi (105265740).
beta-D-Fructose 2,6-bisphosphate => D-Fructose 6-phosphate. beta-D-Fructose 2,6-bisphosphate + H2O <=> D-Fructose 6-phosphate + Orthophosphate (R00763, EC 3.1.3.46). Catalysed by 6-phosphofructo-2-kinase / fructose-2,6-biphosphatase 1: 105265662; 6-phosphofructo-2-kinase / fructose-2,6-biphosphatase 2: Pfrx (105264939).
D-Fructose => D-Fructose 1-phosphate. ATP + D-Fructose <=> ADP + D-Fructose 1-phosphate (R00866, EC 2.7.1.3). Catalysed by ketohexokinase: 105262917.
D-Fructose 1-phosphate <=> Glycerone phosphate + D-Glyceraldehyde (R02568, EC 4.1.2.13). Catalysed by fructose-bisphosphate aldolase, class I: Ald1.
D-Sorbitol <=> D-Fructose. D-Sorbitol + NAD+ <=> D-Fructose + NADH + H+ (R00875, EC 1.1.1.14). Catalysed by L-iditol 2-dehydrogenase: 105266457.
D-Sorbitol <=> alpha-D-Glucose. D-Sorbitol + NADP+ <=> alpha-D-Glucose + NADPH + H+ (R01787, EC 1.1.1.21). Catalysed by aldehyde reductase: 105269161, 105273356, 105273358, 105273359.
L-Fuconate => 2-Dehydro-3-deoxy-L-fuconate. L-Fuconate <=> 2-Dehydro-3-deoxy-L-fuconate + H2O (R03688, EC 4.2.1.68). Catalysed by L-fuconate dehydratase: 105272416.

## Other genes on the map
105264269: alcohol dehydrogenase [NADP(+)]

## Modules complete in this genome
GDP-L-Fuc biosynthesis, GDP-Man => GDP-L-Fuc (M01016)
GDP-Man biosynthesis, Man => GDP-Man (M01015)
GDP-Man biosynthesis, Fru-6P => GDP-Man (M01000)
